Organism: Musca domestica. Proteins placed by automatic annotation (unreviewed entries).

Sub-pathway: isocitrate from oxaloacetate
Step 1 of 2: citrate synthase (unknown stereospecificity) (EC 2.3.3.16); citrate (Si)-synthase (EC 2.3.3.1). Genes: T1PDY8
  oxaloacetate + acetyl-CoA + H2O = citrate + CoA + H(+) [RHEA:16845]
Step 2 of 2: aconitate hydratase (EC 4.2.1.3). Genes: T1PD24
  citrate = D-threo-isocitrate [RHEA:10336]

Sub-pathway: succinate from succinyl-CoA (ligase route)
Step 1 of 1: succinate--CoA ligase (ADP-forming) (EC 6.2.1.5); succinate--CoA ligase (GDP-forming) (EC 6.2.1.4). Genes: T1PCI4, T1PF72
  succinate + ATP + CoA = succinyl-CoA + ADP + phosphate [RHEA:17661]
  GTP + succinate + CoA = succinyl-CoA + GDP + phosphate [RHEA:22120]
Step 1 of 1: succinate--CoA ligase (GDP-forming) (EC 6.2.1.4). Genes: T1PN20
  GTP + succinate + CoA = succinyl-CoA + GDP + phosphate [RHEA:22120]

Sub-pathway: fumarate from succinate (eukaryal route)
Step 1 of 1: succinate dehydrogenase (EC 1.3.5.1). Genes: T1PAV8, T1PF50
  a quinone + succinate = fumarate + a quinol [RHEA:40523]

Not placed at a step:
Other members. Genes: T1PF85

Pathway: tricarboxylic acid cycle (carbohydrate metabolism) in Musca domestica.
